Pathway: Oxidative phosphorylation - Actomonas lomoniglobus
KEGG pathway slom00190
Organism: Actomonas lomoniglobus (Prokaryotes > Bacteria > Verrucomicrobiota > Actomonas)
Projected from a reference pathway through KEGG orthologs, so not all of it need apply to this organism.
Class: Metabolism > Energy metabolism

[Reactions]
Ubiquinone + NADH + H+ => Ubiquinol + NAD+. Ubiquinone + NADH + H+ + 4 H+ <=> Ubiquinol + NAD+ + 4 H+ (R11945, EC 7.1.1.2). Catalysed by NADH-quinone oxidoreductase subunit B: nuoB (PXH66_21535).

[Other genes on the map]
PXH66_14280: NADH-quinone oxidoreductase subunit
PXH66_21540: NADH-quinone oxidoreductase subunit

[Modules complete in this genome]
NADH:quinone oxidoreductase, prokaryotes (M00144)
F-type ATPase, prokaryotes and chloroplasts (M00157)
